A KEGG organism pathway
Organism: Paraburkholderia phytofirmans PsJN (Prokaryotes > Bacteria > Betaproteobacteria > Paraburkholderia)
Projected from a reference pathway through KEGG orthologs, so not all of it need apply to this organism.
Only part of this genome's gene assignments is listed here.

## Interactions and regulation (reference wiring, genes placed by orthology)
* Key: -> activation, -| inhibition, => induced expression, =| repressed expression, --- binding, -+- dissociation, ..> indirect effect, -/- lost interaction, ... state change.
* Bphyt_2579 [iscS] -> Bphyt_6785 [TST]
* Bphyt_1809 [moaD] -> Bphyt_1810 [MOCS2B]

## Genes
* Bphyt_6785: thiosulfate/3-mercaptopyruvate sulfurtransferase [K01011; EC 2.8.1.1, 2.8.1.2]
* Bphyt_3574: thiamine biosynthesis protein ThiS [K03154]
* Bphyt_1810: molybdopterin synthase catalytic subunit [K03635; EC 2.8.1.12]
* Bphyt_1809: molybdopterin converting factor, subunit 1 [K03636]
* Bphyt_3287: cyclic pyranopterin monophosphate synthase [K03637; EC 4.6.1.17]
* Bphyt_2923: GTP 3',8-cyclase [K03639; EC 4.1.99.22]
* Bphyt_2967: molybdopterin adenylyltransferase [K03831; EC 2.7.7.75]
* Bphyt_2579: cysteine desulfurase [K04487; EC 2.8.1.7]

Name of this pathway: Sulfur relay system - Paraburkholderia phytofirmans PsJN
KEGG pathway bpy04122
Class: Genetic Information Processing > Folding, sorting and degradation

Ubiquitin and ubiquitin-like proteins (Ubls) are signalling messengers that control many cellular functions, such as cell proliferation, apoptosis, and DNA repair. It is suggested that Ub-protein modification evolved from prokaryotic sulfurtransfer systems. Molybdenum cofactor (Moco) and thiamin are sulfur-containing cofactors whose biosynthesis includes a key sulfur transfer step that uses unique sulfur carrier proteins, MoaD and ThiS. Ubiquitin, MoaD, and ThiS are all structurally related proteins whose C-termini are activated through adenylation by homologous E1-like enzymes. s2T biosynthesis may share similar chemistry with Moco and thiamin synthesis. In Saccharomyces cerevisiae, Urm1 and Uba4 function as part of a ubl protein conjugation system, though they have sequence homology to bacterial sulfur-transfer enzymes and the ability to function in sulfur transfer.
